Organism: Candidatus Protofrankia datiscae. Proteins placed by automatic annotation (unreviewed entries).

Other members. Genes: FsymDg_1892 (F8AWJ3)

Pathway: L-phenylalanine degradation (amino-acid degradation) in Candidatus Protofrankia datiscae.
